A KEGG organism pathway
Organism: Shewanella loihica (Prokaryotes > Bacteria > other Gammaproteobacteria > Shewanella)
Genes are placed on KEGG's reference pathway by orthology. The organism may not use every step.

Reactions
5-Fluoromuconolactone => 2-Maleylacetate. 5-Fluoromuconolactone + H2O <=> 2-Maleylacetate + Hydrofluoric acid (R08120, EC 3.1.1.45). Catalysed by carboxymethylenebutenolidase: Shew_0788.
4-Fluoromuconolactone => 2-Maleylacetate. 4-Fluoromuconolactone + H2O <=> 2-Maleylacetate + Hydrofluoric acid (R08121, EC 3.1.1.45). Catalysed by carboxymethylenebutenolidase: Shew_0788.

The pathway described above: Fluorobenzoate degradation - Shewanella loihica
KEGG pathway slo00364
Class: Metabolism > Xenobiotics biodegradation and metabolism
